Plant hormone signal transduction - Zingiber officinale (ginger) (part 2 of 3)
KEGG pathway zof04075
Organism: Zingiber officinale (ginger) (Eukaryotes > Plants > Monocots > Ginger family)
Genes are placed on KEGG's reference pathway by orthology. The organism may not use every step.

Genes
  122030071: indole-3-acetic acid-amido synthetase GH3.8-like [K14487]
  121980264: probable indole-3-acetic acid-amido synthetase GH3.6 [K14487]
  122032226: indole-3-acetic acid-amido synthetase GH3.8-like [K14487]
  122032377: indole-3-acetic acid-amido synthetase GH3.8-like [K14487]
  121967413: indole-3-acetic acid-amido synthetase GH3.10-like [K14487]
  122033447: indole-3-acetic acid-amido synthetase GH3.8-like [K14487]
  122034376: indole-3-acetic acid-amido synthetase GH3.8-like [K14487]
  122050744: indole-3-acetic acid-amido synthetase GH3.10-like [K14487]
  122034666: indole-3-acetic acid-amido synthetase GH3.8-like [K14487]
  122034788: probable indole-3-acetic acid-amido synthetase GH3.1 [K14487]
  121969465: indole-3-acetic acid-amido synthetase GH3.8-like [K14487]
  122012598: probable indole-3-acetic acid-amido synthetase GH3.1 [K14487]
  122012781: indole-3-acetic acid-amido synthetase GH3.8-like [K14487]
  121984171: probable indole-3-acetic acid-amido synthetase GH3.6 isoform X1 [K14487]
  122014288: indole-3-acetic acid-amido synthetase GH3.8-like [K14487]
  122021426: indole-3-acetic acid-amido synthetase GH3.17-like [K14487]
  122052635: indole-3-acetic acid-amido synthetase GH3.10-like [K14487]
  122014545: probable indole-3-acetic acid-amido synthetase GH3.1 [K14487]
  122022269: probable indole-3-acetic acid-amido synthetase GH3.1 [K14487]
  122022426: indole-3-acetic acid-amido synthetase GH3.10-like [K14487]
  122022489: probable indole-3-acetic acid-amido synthetase GH3.2 [K14487]
  122037379: indole-3-acetic acid-amido synthetase GH3.8-like [K14487]
  122053252: indole-3-acetic acid-amido synthetase GH3.8-like [K14487]
  122023497: indole-3-acetic acid-amido synthetase GH3.17-like [K14487]
  121986532: probable indole-3-acetic acid-amido synthetase GH3.6 [K14487]
  122024891: indole-3-acetic acid-amido synthetase GH3.17-like [K14487]
  122056537: indole-3-acetic acid-induced protein ARG7-like [K14488]
  121974534: auxin-responsive protein SAUR67-like [K14488]
  121987616: auxin-responsive protein SAUR32-like [K14488]
  121987654: auxin-responsive protein SAUR71-like [K14488]
  121987983: auxin-responsive protein SAUR32-like [K14488]
  122003636: auxin-responsive protein SAUR71-like [K14488]
  122003791: auxin-responsive protein SAUR32-like isoform X1 [K14488]
  122003793: auxin-induced protein 15A-like [K14488]
  122004221: indole-3-acetic acid-induced protein ARG7-like [K14488]
  122025388: auxin-responsive protein SAUR50-like [K14488]
  122042190: auxin-responsive protein SAUR65-like [K14488]
  122026946: auxin-induced protein 6B-like [K14488]
  122043189: auxin-responsive protein SAUR50-like [K14488]
  121989961: indole-3-acetic acid-induced protein ARG7-like [K14488]
  121989966: auxin-responsive protein SAUR50-like [K14488]
  121989968: auxin-responsive protein SAUR50-like [K14488]
  121990020: auxin-responsive protein SAUR50-like [K14488]
  121990025: uncharacterized protein LOC121990025 [K14488]
  122019012: auxin-responsive protein SAUR71-like [K14488]
  122019067: auxin-responsive protein SAUR40-like [K14488]
  122027413: auxin-responsive protein SAUR71-like [K14488]
  122044755: auxin-responsive protein SAUR50-like [K14488]
  122044771: auxin-responsive protein SAUR50-like [K14488]
  121990628: auxin-responsive protein SAUR24-like [K14488]
  122028880: auxin-induced protein 6B-like [K14488]
  122045163: auxin-responsive protein SAUR71-like [K14488]
  122045165: auxin-responsive protein SAUR71-like [K14488]
  121992125: auxin-responsive protein SAUR71-like [K14488]
  122007421: auxin-induced protein 15A-like [K14488]
  122029734: auxin-responsive protein SAUR71-like [K14488]
  121977310: auxin-responsive protein SAUR71-like [K14488]
  122008138: auxin-induced protein 15A-like [K14488]
  122046722: auxin-responsive protein SAUR65-like [K14488]
  121979298: auxin-responsive protein SAUR32-like [K14488]
  121980160: auxin-induced protein 15A-like [K14488]
  121993778: indole-3-acetic acid-induced protein ARG7-like [K14488]
  121993792: auxin-responsive protein SAUR50-like [K14488]
  121993794: auxin-responsive protein SAUR50-like [K14488]
  121993842: auxin-responsive protein SAUR50-like [K14488]
  121993847: uncharacterized protein LOC121993847 [K14488]
  121994478: auxin-responsive protein SAUR24-like [K14488]
  121994479: auxin-responsive protein SAUR24-like [K14488]
  121995546: auxin-responsive protein SAUR32-like [K14488]
  122032252: auxin-responsive protein SAUR71-like [K14488]
  122032337: uncharacterized protein LOC122032337 [K14488]
  122048085: auxin-responsive protein SAUR32-like [K14488]
  121996543: auxin-responsive protein SAUR72-like [K14488]
  122010198: auxin-responsive protein SAUR50-like [K14488]
  122010726: auxin-responsive protein SAUR32-like [K14488]
  122011058: auxin-responsive protein SAUR71-like [K14488]
  122049228: auxin-responsive protein SAUR50-like [K14488]
  122049528: auxin-responsive protein SAUR71-like [K14488]
  122049650: auxin-responsive protein SAUR50-like [K14488]
  122050719: auxin-induced protein 15A-like [K14488]
  121968306: auxin-responsive protein SAUR21-like isoform X1 [K14488]
  121968307: auxin-responsive protein SAUR32-like [K14488]
  121968308: auxin-responsive protein SAUR32-like [K14488]
  122034704: protein SMALL AUXIN UP-REGULATED RNA 10-like [K14488]
  122034725: auxin-responsive protein SAUR71-like [K14488]
  121968652: auxin-responsive protein SAUR71-like [K14488]
  121982605: auxin-responsive protein SAUR71-like [K14488]
  121982964: auxin-responsive protein SAUR36-like [K14488]
  121983032: auxin-responsive protein SAUR32-like [K14488]
  121983058: auxin-responsive protein SAUR71-like [K14488]
  122020470: auxin-responsive protein SAUR32-like [K14488]
  122036254: auxin-responsive protein SAUR50-like [K14488]
  122052051: indole-3-acetic acid-induced protein ARG7-like [K14488]
  122052109: protein SMALL AUXIN UP-REGULATED RNA 10-like [K14488]
  121998536: auxin-responsive protein SAUR71-like [K14488]
  121999521: indole-3-acetic acid-induced protein ARG7-like [K14488]
  122013679: auxin-induced protein X15-like [K14488]
  122021200: auxin-responsive protein SAUR36-like [K14488]
  121999680: auxin-responsive protein SAUR71-like [K14488]
  122000022: auxin-responsive protein SAUR71-like [K14488]
  122000211: auxin-responsive protein SAUR32-like isoform X1 [K14488]
  122022776: auxin-responsive protein SAUR40-like [K14488]
  122053119: auxin-responsive protein SAUR71-like [K14488]
  122053187: auxin-induced protein 15A-like [K14488]
  122023287: uncharacterized protein LOC122023287 [K14488]
  122038455: auxin-responsive protein SAUR50-like [K14488]
  122053818: auxin-responsive protein SAUR21-like [K14488]
  122053820: auxin-responsive protein SAUR32-like [K14488]
  122055142: auxin-induced protein 15A-like [K14488]
  122002194: auxin-induced protein 15A-like [K14488]
  122023728: indole-3-acetic acid-induced protein ARG7-like [K14488]
  122023734: protein SMALL AUXIN UP-REGULATED RNA 10-like [K14488]
  122024187: auxin-responsive protein SAUR32-like [K14488]
  122039016: auxin-responsive protein SAUR71-like [K14488]
  122039787: auxin-responsive protein SAUR50-like [K14488]
  122040130: auxin-responsive protein SAUR71-like [K14488]
  122040386: uncharacterized protein LOC122040386 [K14488]
  122055482: auxin-responsive protein SAUR50-like [K14488]
  121972659: auxin-induced protein X10A-like [K14488]
  121973067: auxin-responsive protein SAUR71-like [K14488]
  121973087: auxin-responsive protein SAUR67-like [K14488]
  121987226: auxin-responsive protein SAUR71-like [K14488]
  121987545: auxin-responsive protein SAUR36-like [K14488]
  122016728: auxin-induced protein 15A-like [K14488]
  122024910: auxin-responsive protein SAUR36-like [K14488]
  122053283: auxin-binding protein 1-like [K27415]
  122053284: auxin-binding protein 1-like [K27415]
  122001079: receptor-like kinase TMK4 [K00924; EC 2.7.11.1]
  122041865: receptor protein kinase TMK1-like [K00924; EC 2.7.11.1]
  122024713: receptor protein kinase TMK1-like [K00924; EC 2.7.11.1]
  121976995: receptor protein kinase TMK1-like [K00924; EC 2.7.11.1]
  121969281: receptor protein kinase TMK1-like [K00924; EC 2.7.11.1]
  121974398: receptor protein kinase TMK1-like [K00924; EC 2.7.11.1]
  122000717: receptor-like kinase TMK3 [K00924; EC 2.7.11.1]
  122005009: receptor protein kinase TMK1-like [K00924; EC 2.7.11.1]
  122001202: receptor-like kinase TMK3 [K00924; EC 2.7.11.1]
  122045448: receptor-like kinase TMK3 [K00924; EC 2.7.11.1]
  121971971: receptor protein kinase TMK1-like [K00924; EC 2.7.11.1]
  122055641: receptor protein kinase TMK1-like [K00924; EC 2.7.11.1]
  122053471: receptor protein kinase TMK1-like [K00924; EC 2.7.11.1]
  122046388: receptor protein kinase TMK1-like [K00924; EC 2.7.11.1]
  122005367: receptor-like kinase TMK4 [K00924; EC 2.7.11.1]
  122046185: receptor protein kinase TMK1-like [K00924; EC 2.7.11.1]
  122020857: receptor protein kinase TMK1-like [K00924; EC 2.7.11.1]
  122021710: receptor protein kinase TMK1-like [K00924; EC 2.7.11.1]
  122025767: receptor protein kinase TMK1-like [K00924; EC 2.7.11.1]
  122045869: receptor protein kinase TMK1-like [K00924; EC 2.7.11.1]
  122014224: receptor protein kinase TMK1-like [K00924; EC 2.7.11.1]
  122041663: receptor protein kinase TMK1-like [K00924; EC 2.7.11.1]
  121976075: mitogen-activated protein kinase kinase 5-like [K13413; EC 2.7.12.2]
  122027197: mitogen-activated protein kinase kinase 5-like [K13413; EC 2.7.12.2]
  122006684: mitogen-activated protein kinase kinase 5-like [K13413; EC 2.7.12.2]
  122029584: mitogen-activated protein kinase kinase 5-like [K13413; EC 2.7.12.2]
  122032886: mitogen-activated protein kinase kinase 5-like [K13413; EC 2.7.12.2]
  122034218: mitogen-activated protein kinase kinase 5-like [K13413; EC 2.7.12.2]
  122053203: mitogen-activated protein kinase kinase 5-like [K13413; EC 2.7.12.2]
  121971580: mitogen-activated protein kinase kinase 5-like [K13413; EC 2.7.12.2]
  122002435: mitogen-activated protein kinase kinase 5-like [K13413; EC 2.7.12.2]
  122043321: mitogen-activated protein kinase 5-like [K20536; EC 2.7.11.24]
  122047844: mitogen-activated protein kinase 5-like isoform X1 [K20536; EC 2.7.11.24]
  121990644: mitogen-activated protein kinase 1-like [K14512; EC 2.7.11.24]
  121994495: mitogen-activated protein kinase 1-like [K14512; EC 2.7.11.24]
  122012620: mitogen-activated protein kinase 1-like [K14512; EC 2.7.11.24]
  121983190: mitogen-activated protein kinase 1 isoform X1 [K14512; EC 2.7.11.24]
  122015113: mitogen-activated protein kinase 1-like [K14512; EC 2.7.11.24]
  122038260: mitogen-activated protein kinase 1-like [K14512; EC 2.7.11.24]
  122019349: tryptophan aminotransferase-related protein 1-like [K16903; EC 2.6.1.99]
  121976960: tryptophan aminotransferase-related protein 1-like [K16903; EC 2.6.1.99]
  121967980: tryptophan aminotransferase-related protein 1-like [K16903; EC 2.6.1.99]
  121982295: tryptophan aminotransferase-related protein 1-like isoform X1 [K16903; EC 2.6.1.99]
  122053463: tryptophan aminotransferase-related protein 2-like [K16903; EC 2.6.1.99]
  122023114: tryptophan aminotransferase-related protein 1-like [K16903; EC 2.6.1.99]
  121971938: tryptophan aminotransferase-related protein 1-like [K16903; EC 2.6.1.99]
  122055618: tryptophan aminotransferase-related protein 1-like isoform X1 [K16903; EC 2.6.1.99]
  122041712: protein phosphatase 2C 50-like [K14497; EC 3.1.3.16]
  122003046: probable protein phosphatase 2C 68 [K14497; EC 3.1.3.16]
  122042445: probable protein phosphatase 2C 24 [K14497; EC 3.1.3.16]
  122005263: probable protein phosphatase 2C 24 [K14497; EC 3.1.3.16]
  122018135: probable protein phosphatase 2C 24 [K14497; EC 3.1.3.16]
  121975641: probable protein phosphatase 2C 8 [K14497; EC 3.1.3.16]
  121989411: probable protein phosphatase 2C 68 isoform X1 [K14497; EC 3.1.3.16]
  122027517: protein phosphatase 2C 51-like [K14497; EC 3.1.3.16]
  122045554: protein phosphatase 2C 50-like isoform X1 [K14497; EC 3.1.3.16]
  122045685: probable protein phosphatase 2C 8 [K14497; EC 3.1.3.16]
  122007304: probable protein phosphatase 2C 68 [K14497; EC 3.1.3.16]
  122046234: protein phosphatase 2C 50-like [K14497; EC 3.1.3.16]
  122046958: probable protein phosphatase 2C 24 [K14497; EC 3.1.3.16]
  122032582: protein phosphatase 2C 51-like [K14497; EC 3.1.3.16]
  122049826: probable protein phosphatase 2C 30 [K14497; EC 3.1.3.16]
  122034972: protein phosphatase 2C 51-like [K14497; EC 3.1.3.16]
  122012165: probable protein phosphatase 2C 6 [K14497; EC 3.1.3.16]
  121998360: probable protein phosphatase 2C 68 [K14497; EC 3.1.3.16]
  121970568: probable protein phosphatase 2C 8 [K14497; EC 3.1.3.16]
  122000977: probable protein phosphatase 2C 24 [K14497; EC 3.1.3.16]
  122016221: probable protein phosphatase 2C 6 [K14497; EC 3.1.3.16]
  122041181: protein phosphatase 2C 51-like [K14497; EC 3.1.3.16]
  122026271: plasma membrane ATPase 4 isoform X1 [K01535; EC 7.1.2.1]
  122004941: plasma membrane ATPase-like isoform X1 [K01535; EC 7.1.2.1]
  122026486: plasma membrane ATPase 4-like [K01535; EC 7.1.2.1]
  122042555: plasma membrane ATPase 1 [K01535; EC 7.1.2.1]
  121989560: plasma membrane ATPase-like [K01535; EC 7.1.2.1]
  121989571: plasma membrane ATPase-like isoform X1 [K01535; EC 7.1.2.1]
  121989694: plasma membrane ATPase-like [K01535; EC 7.1.2.1]
  121989734: plasma membrane ATPase-like [K01535; EC 7.1.2.1]
  121989767: plasma membrane ATPase-like [K01535; EC 7.1.2.1]
  122006535: ATPase 10, plasma membrane-type-like [K01535; EC 7.1.2.1]
  122028563: plasma membrane ATPase 4-like [K01535; EC 7.1.2.1]
  121976731: plasma membrane ATPase-like [K01535; EC 7.1.2.1]
  121992264: plasma membrane ATPase-like [K01535; EC 7.1.2.1]
  122029358: plasma membrane ATPase 4-like [K01535; EC 7.1.2.1]
  122046191: plasma membrane ATPase 1-like [K01535; EC 7.1.2.1]
  122030383: plasma membrane ATPase-like [K01535; EC 7.1.2.1]
  122047068: plasma membrane ATPase 1 [K01535; EC 7.1.2.1]
  121980601: plasma membrane ATPase-like [K01535; EC 7.1.2.1]
  121967446: plasma membrane ATPase-like [K01535; EC 7.1.2.1]
  121996204: plasma membrane ATPase-like [K01535; EC 7.1.2.1]
  121968174: plasma membrane ATPase-like [K01535; EC 7.1.2.1]
  121968327: ATPase 6, plasma membrane-type-like [K01535; EC 7.1.2.1]
  121968347: ATPase 6, plasma membrane-type-like isoform X1 [K01535; EC 7.1.2.1]
  121968617: plasma membrane ATPase 4-like isoform X1 [K01535; EC 7.1.2.1]
  121969142: plasma membrane ATPase-like isoform X1 [K01535; EC 7.1.2.1]
  121998496: plasma membrane ATPase-like [K01535; EC 7.1.2.1]
  121998506: plasma membrane ATPase-like isoform X1 [K01535; EC 7.1.2.1]
  122052669: plasma membrane ATPase-like [K01535; EC 7.1.2.1]
  121970896: plasma membrane ATPase-like [K01535; EC 7.1.2.1]
  121984512: plasma membrane ATPase-like [K01535; EC 7.1.2.1]
  122000652: plasma membrane ATPase-like isoform X1 [K01535; EC 7.1.2.1]
  122014626: plasma membrane ATPase 1-like [K01535; EC 7.1.2.1]
  122037259: plasma membrane ATPase-like isoform X1 [K01535; EC 7.1.2.1]
  122053852: ATPase 6, plasma membrane-type isoform X1 [K01535; EC 7.1.2.1]
  122053871: plasma membrane ATPase-like isoform X1 [K01535; EC 7.1.2.1]
  122054171: plasma membrane ATPase 4-like isoform X1 [K01535; EC 7.1.2.1]
  122002277: ATPase 10, plasma membrane-type-like [K01535; EC 7.1.2.1]
  122038835: plasma membrane ATPase-like [K01535; EC 7.1.2.1]
  122041573: probable histidine kinase 4 [K14489; EC 2.7.13.3]
  122056575: probable histidine kinase 4 [K14489; EC 2.7.13.3]
  121989232: probable histidine kinase 6 [K14489; EC 2.7.13.3]
  122043030: probable histidine kinase 3 [K14489; EC 2.7.13.3]
  122006523: probable histidine kinase 5 [K14489; EC 2.7.13.3]
  122046088: probable histidine kinase 4 isoform X1 [K14489; EC 2.7.13.3]
  122031688: probable histidine kinase 5 [K14489; EC 2.7.13.3]
  122047529: probable histidine kinase 3 [K14489; EC 2.7.13.3]
  122009438: probable histidine kinase 3 [K14489; EC 2.7.13.3]
  121998177: probable histidine kinase 6 [K14489; EC 2.7.13.3]
  122052059: probable histidine kinase 4 [K14489; EC 2.7.13.3]
  122014557: probable histidine kinase 3 [K14489; EC 2.7.13.3]
  122038562: probable histidine kinase 4 [K14489; EC 2.7.13.3]
  122002262: probable histidine kinase 5 isoform X1 [K14489; EC 2.7.13.3]
  121986306: probable histidine kinase 4 [K14489; EC 2.7.13.3]
  122041859: histidine-containing phosphotransfer protein 2-like isoform X1 [K14490]
  121991346: histidine-containing phosphotransfer protein 1-like [K14490]
  122029114: histidine-containing phosphotransfer protein 1-like [K14490]
  121991984: histidine-containing phosphotransfer protein 1-like [K14490]
  122046381: histidine-containing phosphotransfer protein 2-like [K14490]
  121993037: histidine-containing phosphotransfer protein 1-like isoform X1 [K14490]
  121993738: histidine-containing phosphotransfer protein 1-like [K14490]
  121980316: pseudo histidine-containing phosphotransfer protein 2-like [K14490]
  122050504: histidine-containing phosphotransfer protein 1-like [K14490]
  121997028: histidine-containing phosphotransfer protein 1-like isoform X1 [K14490]
  122020093: pseudo histidine-containing phosphotransfer protein 2-like isoform X1 [K14490]
  121968486: histidine-containing phosphotransfer protein 1-like [K14490]
  122012475: histidine-containing phosphotransfer protein 1-like isoform X1 [K14490]
  121984228: pseudo histidine-containing phosphotransfer protein 2-like [K14490]
  122053305: histidine-containing phosphotransfer protein 1-like isoform X1 [K14490]
  122023573: histidine-containing phosphotransfer protein 4-like isoform X1 [K14490]
  122054017: histidine-containing phosphotransfer protein 1-like [K14490]
  122054758: histidine-containing phosphotransfer protein 1-like [K14490]
  122015794: histidine-containing phosphotransfer protein 1-like isoform X1 [K14490]
  122026077: two-component response regulator ORR24-like [K14491]
  122042248: two-component response regulator ORR21-like [K14491]
  122005126: two-component response regulator ORR24-like isoform X1 [K14491]
  122026432: two-component response regulator ORR21-like [K14491]
  122043041: two-component response regulator ORR26-like isoform X1 [K14491]
  122019697: two-component response regulator ORR22-like isoform X1 [K14491]
  122028826: two-component response regulator ORR21-like [K14491]
  122046779: two-component response regulator ORR21-like [K14491]
  122009076: two-component response regulator ORR24-like isoform X1 [K14491]
  122047539: two-component response regulator ORR26-like [K14491]
  122009423: two-component response regulator ORR26-like isoform X1 [K14491]
  121967509: two-component response regulator ORR24-like [K14491]
  122051250: two-component response regulator ORR22-like isoform X1 [K14491]
  122012803: two-component response regulator ORR24-like isoform X1 [K14491]
  122000834: two-component response regulator ORR24-like isoform X1 [K14491]
  122014946: two-component response regulator ORR24-like isoform X1 [K14491]
  122015086: two-component response regulator ORR24-like isoform X1 [K14491]
  121987930: two-component response regulator ORR6-like [K14492]
  122026697: two-component response regulator ORR1-like isoform X1 [K14492]
  122042676: two-component response regulator ORR5-like [K14492]
  122027746: two-component response regulator ORR1-like [K14492]
  122027790: two-component response regulator ORR4-like [K14492]
  122030070: two-component response regulator ORR11-like [K14492]
  122030110: two-component response regulator ORR9-like [K14492]
  121977893: two-component response regulator ORR11-like isoform X1 [K14492]
  121978353: two-component response regulator ORR9-like isoform X1 [K14492]
  122008032: two-component response regulator ORR5-like isoform X1 [K14492]
  122047181: two-component response regulator ORR5-like [K14492]
  121968143: two-component response regulator ORR1-like isoform X1 [K14492]
  122011812: two-component response regulator ORR9-like [K14492]
  121982447: two-component response regulator ORR6-like [K14492]
  121982449: two-component response regulator ORR9-like [K14492]
  122012101: two-component response regulator ORR9-like [K14492]
  122012569: two-component response regulator ORR9-like [K14492]
  122014322: two-component response regulator ORR9-like [K14492]
  122037380: two-component response regulator ORR9-like isoform X1 [K14492]
  122015625: two-component response regulator ORR5-like isoform X1 [K14492]
  121973706: two-component response regulator ORR5-like isoform X1 [K14492]
  121986975: two-component response regulator ORR6-like [K14492]
  122016683: two-component response regulator ORR9-like [K14492]
  122041763: gibberellin receptor GID1C-like [K14493; EC 3.-.-.-]
  122046287: gibberellin receptor GID1C-like [K14493; EC 3.-.-.-]
  121967544: gibberellin receptor GID1C-like [K14493; EC 3.-.-.-]
  122020593: gibberellin receptor GID1C-like [K14493; EC 3.-.-.-]
  122052774: gibberellin receptor GID1C-like [K14493; EC 3.-.-.-]
  122022842: gibberellin receptor GID1C-like [K14493; EC 3.-.-.-]
  122053951: gibberellin receptor GID1C-like [K14493; EC 3.-.-.-]
  122024542: gibberellin receptor GID1C-like isoform X1 [K14493; EC 3.-.-.-]
  122006447: F-box protein GID2-like [K14495]
  122032935: F-box protein GID2-like [K14495]
  122034377: F-box protein GID2-like [K14495]
  122035786: F-box protein GID2-like [K14495]
  122041329: DELLA protein RHT-1-like [K14494]
  122027140: DELLA protein RHT-1-like [K14494]
  122019704: DELLA protein SLN1-like [K14494]
  121976941: DELLA protein SLR1-like [K14494]
  122029494: DELLA protein RHT-1-like [K14494]
  122045823: DELLA protein RHT-1-like [K14494]
  122031805: DELLA protein DWARF8-like [K14494]
  122034240: DELLA protein DWARF8-like [K14494]
  122020116: DELLA protein SLR1-like [K14494]
  122051025: DELLA protein SLN1-like [K14494]
  122022454: DELLA protein RHT-1-like [K14494]
  121971906: DELLA protein RHT-1-like [K14494]
  122023920: DELLA protein SLR1-like [K14494]
  122055603: DELLA protein SLR1-like [K14494]
  121987018: DELLA protein DWARF8-like [K14494]
  121979800: transcription factor PHYTOCHROME INTERACTING FACTOR-LIKE 13-like [K16189]
  121980973: transcription factor PHYTOCHROME INTERACTING FACTOR-LIKE 13-like isoform X1 [K16189]
  122012245: transcription factor PHYTOCHROME INTERACTING FACTOR-LIKE 13-like [K16189]
  121984863: transcription factor PHYTOCHROME INTERACTING FACTOR-LIKE 13-like isoform X1 [K16189]
  122037937: transcription factor PHYTOCHROME INTERACTING FACTOR-LIKE 13-like [K16189]
  122015793: transcription factor PHYTOCHROME INTERACTING FACTOR-LIKE 13-like [K16189]
  122015796: transcription factor PHYTOCHROME INTERACTING FACTOR-LIKE 13-like isoform X1 [K16189]
  121973721: abscisic acid receptor PYL4-like [K14496]
  121973966: abscisic acid receptor PYL10-like [K14496]
  122003557: abscisic acid receptor PYL4-like [K14496]
  122003787: abscisic acid receptor PYL10-like [K14496]
  122004710: abscisic acid receptor PYL11-like [K14496]
  122005061: abscisic acid receptor PYL3-like [K14496]
  122018566: abscisic acid receptor PYL3-like [K14496]
  122027045: abscisic acid receptor PYL4-like [K14496]
  121989394: abscisic acid receptor PYL8-like [K14496]
  122027443: abscisic acid receptor PYL4-like [K14496]
  122027537: abscisic acid receptor PYL12-like [K14496]
  121976212: abscisic acid receptor PYL4-like [K14496]
  122028719: abscisic acid receptor PYL12-like [K14496]
  122029511: abscisic acid receptor PYL4-like [K14496]
  122029854: abscisic acid receptor PYL4-like [K14496]
  121992388: abscisic acid receptor PYL8-like isoform X1 [K14496]
  121994358: abscisic acid receptor PYL9-like [K14496]
  121980794: abscisic acid receptor PYL10-like [K14496]
  122032524: abscisic acid receptor PYL10-like [K14496]
  121981044: abscisic acid receptor PYR1-like [K14496]
  121996348: abscisic acid receptor PYL3-like [K14496]
  121997789: abscisic acid receptor PYL2-like [K14496]
  122036482: abscisic acid receptor PYL10-like [K14496]
  122036818: abscisic acid receptor PYL2-like [K14496]
  121984676: abscisic acid receptor PYL10-like [K14496]
  121999762: abscisic acid receptor PYL11-like [K14496]
  121999760: abscisic acid receptor PYL4-like [K14496]
  121999927: abscisic acid receptor PYL4-like [K14496]
  122000206: abscisic acid receptor PYL10-like [K14496]
  122000770: abscisic acid receptor PYL3-like [K14496]
  121984951: abscisic acid receptor PYR1-like [K14496]
  122023332: abscisic acid receptor PYL8-like [K14496]
  122038764: abscisic acid receptor PYL4-like [K14496]
  121973636: abscisic acid receptor PYL10-like [K14496]
  121992639: abscisic acid receptor PYL8-like [K14496]
  121996595: abscisic acid receptor PYL8-like [K14496]
  122025664: serine/threonine-protein kinase SAPK7-like [K14498; EC 2.7.11.1]
  122025746: serine/threonine-protein kinase SAPK10 [K14498; EC 2.7.11.1]
  122042314: serine/threonine-protein kinase SAPK7-like isoform X1 [K14498; EC 2.7.11.1]
  121975374: serine/threonine-protein kinase SAPK2-like isoform X1 [K14498; EC 2.7.11.1]
  121988947: serine/threonine-protein kinase SAPK7-like [K14498; EC 2.7.11.1]
  122042618: serine/threonine-protein kinase SAPK10-like isoform X1 [K14498; EC 2.7.11.1]
  121989639: serine/threonine-protein kinase SAPK10-like [K14498; EC 2.7.11.1]
  122019739: serine/threonine-protein kinase SAPK3-like [K14498; EC 2.7.11.1]
  122006270: serine/threonine-protein kinase SAPK7-like [K14498; EC 2.7.11.1]
  122006916: serine/threonine-protein kinase SAPK7 [K14498; EC 2.7.11.1]
  121992718: serine/threonine-protein kinase SAPK3-like isoform X1 [K14498; EC 2.7.11.1]
  122046829: serine/threonine-protein kinase SAPK7-like isoform X1 [K14498; EC 2.7.11.1]
  122047128: serine/threonine-protein kinase SAPK10-like isoform X1 [K14498; EC 2.7.11.1]
  121980292: serine/threonine-protein kinase SAPK7-like [K14498; EC 2.7.11.1]
  121980546: serine/threonine-protein kinase SAPK7-like [K14498; EC 2.7.11.1]
  121996679: serine/threonine-protein kinase SAPK3-like isoform X1 [K14498; EC 2.7.11.1]
  121982500: serine/threonine-protein kinase SAPK10-like [K14498; EC 2.7.11.1]
  121997893: serine/threonine-protein kinase SAPK7-like isoform X1 [K14498; EC 2.7.11.1]
  121970285: serine/threonine-protein kinase SAPK2-like isoform X1 [K14498; EC 2.7.11.1]
  121984204: serine/threonine-protein kinase SAPK7-like [K14498; EC 2.7.11.1]
  121998584: serine/threonine-protein kinase SAPK10-like [K14498; EC 2.7.11.1]
  122021512: serine/threonine-protein kinase SAPK10-like [K14498; EC 2.7.11.1]
  122036805: serine/threonine-protein kinase SAPK7-like [K14498; EC 2.7.11.1]
  121984451: serine/threonine-protein kinase SAPK7-like [K14498; EC 2.7.11.1]
  122023993: serine/threonine-protein kinase SAPK3-like [K14498; EC 2.7.11.1]
  121986406: serine/threonine-protein kinase SAPK10-like [K14498; EC 2.7.11.1]
  122002666: serine/threonine-protein kinase SAPK7-like [K14498; EC 2.7.11.1]
  121987700: ABSCISIC ACID-INSENSITIVE 5-like protein 3 [K14432]
  122003908: ABSCISIC ACID-INSENSITIVE 5-like protein 2 [K14432]
  122004795: protein FD-like [K14432]
  122041860: bZIP transcription factor ABI5 homolog isoform X1 [K14432]
  122017956: bZIP transcription factor 12-like isoform X1 [K14432]
  121975498: ABSCISIC ACID-INSENSITIVE 5-like protein 5 [K14432]
  121989789: bZIP transcription factor TRAB1-like [K14432]
  122027380: bZIP transcription factor TRAB1-like isoform X1 [K14432]
  122045278: bZIP transcription factor 27-like [K14432]
  122029536: bZIP transcription factor TRAB1-like isoform X1 [K14432]
  122046383: bZIP transcription factor ABI5 homolog isoform X1 [K14432]
  122008598: ABSCISIC ACID-INSENSITIVE 5-like protein 2 [K14432]
  122031053: ABSCISIC ACID-INSENSITIVE 5-like protein 5 [K14432]
  121979275: protein FD-like [K14432]
  122008998: bZIP transcription factor 27-like [K14432]
  122009696: bZIP transcription factor 27-like isoform X1 [K14432]
  122009710: bZIP transcription factor 12-like [K14432]
  122009853: bZIP transcription factor ABI5 homolog isoform X1 [K14432]
  122009996: bZIP transcription factor 12-like isoform X1 [K14432]
  121967334: ABSCISIC ACID-INSENSITIVE 5-like protein 5 [K14432]
  121980988: protein FD-like [K14432]
  122033514: ABSCISIC ACID-INSENSITIVE 5-like protein 5 [K14432]
  121982009: bZIP transcription factor 12-like isoform X1 [K14432]
  122051299: bZIP transcription factor 12-like isoform X1 [K14432]
  122051372: ABSCISIC ACID-INSENSITIVE 5-like protein 2 isoform X1 [K14432]
  121983118: ABSCISIC ACID-INSENSITIVE 5-like protein 3 [K14432]
  122014298: bZIP transcription factor ABI5 homolog isoform X1 [K14432]
  122036555: ABSCISIC ACID-INSENSITIVE 5-like protein 2 [K14432]
  122052546: bZIP transcription factor TRAB1-like [K14432]
  121970421: ABSCISIC ACID-INSENSITIVE 5-like protein 5 [K14432]
  122000338: ABSCISIC ACID-INSENSITIVE 5-like protein 2 [K14432]
  122000567: bZIP transcription factor 27-like [K14432]
  122014683: bZIP transcription factor 12-like [K14432]
  122015396: ABSCISIC ACID-INSENSITIVE 5-like protein 2 [K14432]
  121972062: ABSCISIC ACID-INSENSITIVE 5-like protein 2 isoform X1 [K14432]
  121972120: bZIP transcription factor 12-like isoform X1 [K14432]
  121985877: bZIP transcription factor 12-like isoform X1 [K14432]
  122055718: ABSCISIC ACID-INSENSITIVE 5-like protein 2 [K14432]
  122055719: ABSCISIC ACID-INSENSITIVE 5-like protein 2 isoform X1 [K14432]
  122055782: bZIP transcription factor 12-like isoform X1 [K14432]
  121972245: bZIP transcription factor 27-like [K14432]
  121987396: bZIP transcription factor 27-like isoform X1 [K14432]
  122040746: bZIP transcription factor 27-like isoform X1 [K14432]
  121974807: ethylene receptor 2-like [K14509; EC 2.7.13.-]
  122019239: probable ethylene response sensor 1 [K14509; EC 2.7.13.-]
  122019820: probable ethylene response sensor 1 [K14509; EC 2.7.13.-]
  121992416: probable ethylene response sensor 1 [K14509; EC 2.7.13.-]
  122009329: ethylene receptor 2-like [K14509; EC 2.7.13.-]
  122009333: ethylene receptor 2-like [K14509; EC 2.7.13.-]
  121996362: probable ethylene response sensor 1 isoform X1 [K14509; EC 2.7.13.-]
  122050855: probable ethylene response sensor 1 [K14509; EC 2.7.13.-]
  121967654: ethylene receptor 2-like [K14509; EC 2.7.13.-]
  121969672: ethylene receptor 2-like [K14509; EC 2.7.13.-]
  122014227: ethylene receptor 2-like [K14509; EC 2.7.13.-]
  122052901: ethylene receptor 2-like [K14509; EC 2.7.13.-]
  122023567: probable ethylene response sensor 1 [K14509; EC 2.7.13.-]
  122038502: ethylene receptor 2-like isoform X1 [K14509; EC 2.7.13.-]
  121985789: ethylene receptor 2-like isoform X1 [K14509; EC 2.7.13.-]
  122016890: ethylene receptor 2-like [K14509; EC 2.7.13.-]
  122041852: serine/threonine-protein kinase CTR1-like [K14510; EC 2.7.11.1]
  122046375: serine/threonine-protein kinase CTR1-like [K14510; EC 2.7.11.1]
  122018664: protein ETHYLENE-INSENSITIVE 2-like isoform X1 [K14513]
  122027482: protein ETHYLENE-INSENSITIVE 2-like isoform X1 [K14513]
  122008448: protein ETHYLENE-INSENSITIVE 2-like isoform X1 [K14513]
  121969419: protein ETHYLENE-INSENSITIVE 2-like isoform X1 [K14513]
  122022452: protein ETHYLENE-INSENSITIVE 2-like isoform X1 [K14513]
  122041282: protein ETHYLENE-INSENSITIVE 3-like 1a [K14514]
  122041666: protein ETHYLENE-INSENSITIVE 3-like 1a [K14514]
  122003196: protein ETHYLENE-INSENSITIVE 3-like 1a [K14514]
  122005423: protein ETHYLENE-INSENSITIVE 3-like 1a [K14514]
  122026413: ETHYLENE INSENSITIVE 3-like 3 protein [K14514]
  121975736: ETHYLENE INSENSITIVE 3-like 3 protein [K14514]
  122043299: protein ETHYLENE-INSENSITIVE 3-like 1a [K14514]
  122043302: protein ETHYLENE-INSENSITIVE 3-like 1a [K14514]
  122044990: protein ETHYLENE-INSENSITIVE 3-like 1a [K14514]
  122006807: protein ETHYLENE-INSENSITIVE 3-like 1a [K14514]
  122028843: ETHYLENE INSENSITIVE 3-like 3 protein [K14514]
  122031869: ETHYLENE INSENSITIVE 3-like 3 protein [K14514]
  122009788: protein ETHYLENE-INSENSITIVE 3-like 1a [K14514]
  122047907: protein ETHYLENE-INSENSITIVE 3-like 1a [K14514]
  122050844: protein ETHYLENE-INSENSITIVE 3-like 1a [K14514]
  121967884: protein ETHYLENE-INSENSITIVE 3-like 1a [K14514]
  121970660: ETHYLENE INSENSITIVE 3-like 3 protein [K14514]
  122014749: protein ETHYLENE-INSENSITIVE 3-like 1a [K14514]
  122001142: protein ETHYLENE-INSENSITIVE 3-like 1a [K14514]
  122016292: protein ETHYLENE-INSENSITIVE 3-like 1a [K14514]
  122002562: protein ETHYLENE-INSENSITIVE 3-like 1a [K14514]
  122040467: protein ETHYLENE-INSENSITIVE 3-like 1a [K14514]
  121988728: EIN3-binding F-box protein 1-like [K14515]
  121988737: EIN3-binding F-box protein 1-like [K14515]
  121991739: EIN3-binding F-box protein 1-like [K14515]
  121991740: EIN3-binding F-box protein 1-like [K14515]
  121995639: EIN3-binding F-box protein 1-like [K14515]
  121995641: EIN3-binding F-box protein 1-like [K14515]
  122038737: EIN3-binding F-box protein 1-like [K14515]
  122038740: EIN3-binding F-box protein 1-like [K14515]
  121974525: ethylene-response factor C3-like [K14516]
  122027262: ethylene-response factor C3-like [K14516]
  122027464: ethylene-response factor C3-like [K14516]
  121976470: ethylene-response factor C3-like [K14516]
  122029687: ethylene-response factor C3-like [K14516]
  122030090: ethylene-response factor C3-like [K14516]
  121977330: ethylene-response factor C3-like [K14516]
  121977971: ethylene-responsive transcription factor 1B-like [K14516]
  121978247: ethylene-response factor C3-like [K14516]
  121980897: ethylene-response factor C3-like [K14516]
  121969398: ethylene-response factor C3-like [K14516]
  122012742: ethylene-responsive transcription factor 15-like [K14516]
  122037200: ethylene-response factor C3-like [K14516]
  121984784: ethylene-response factor C3-like [K14516]
  121971195: ethylene-response factor C3-like [K14516]
  121973083: ethylene-response factor C3-like [K14516]
